One subsystem of EMBL GEMs Fimbriimonas ginsengisoli Gsoil 348, a genome-scale metabolic model of Fimbriimonas ginsengisoli Gsoil 348: 3 reactions and 1 gene.
The model file names no subsystems; reactions are grouped by the subsystem or pathway that their identifiers have in BiGG, VMH, KEGG or MetaCyc, so a group may be only a fragment of its pathway.

reaction | equation | compartment | EC | gene rule | PMID
Adenosine 5'-phosphosulfate reductase; | Adenosine 5'-phosphosulfate + Reduced thioredoxin → AMP + 2 H+ + Sulfite + Oxidized thioredoxin | cytosol | 1.8.4.10 | WP_025227024.1 | -
Thiosulfate Reductase | 2 Reduced glutathione + Thiosulfate ⇌ Oxidized glutathione + Hydrogen sulfide + Sulfite | cytosol | 2.8.1.3 | - | -
Sulfite reductase (menaquinol) periplasmic | 3 Menaquinol 8 [cytosol] + 2 H+ [periplasm] + Sulfite [periplasm] → 3 Menaquinone 8 [cytosol] + 3 H2O [periplasm] + Hydrogen sulfide [periplasm] | several | - | - | -

Subsystem: Sulfur metabolism